Pentose and glucuronate interconversions - Chlorobaculum parvum
KEGG pathway cpc00040
Organism: Chlorobaculum parvum (Prokaryotes > Bacteria > Chlorobiota > Chlorobaculum)
Genes are placed on KEGG's reference pathway by orthology. The organism may not use every step.
Class: Metabolism > Carbohydrate metabolism

Reactions
  UDP-glucose <=> UDP-glucuronate. UDP-glucose + H2O + 2 NAD+ <=> UDP-glucuronate + 2 NADH + 2 H+ (R00286, EC 1.1.1.22). Catalysed by UDPglucose 6-dehydrogenase: Cpar_1724.
  D-Ribulose 5-phosphate <=> D-Xylulose 5-phosphate (R01529, EC 5.1.3.1). Catalysed by ribulose-phosphate 3-epimerase: Cpar_0519.
